Glycerol degradation via glycerol kinase pathway in Mesomycoplasma conjunctivae HRC/581

Class: Polyol metabolism. Proteins placed by automatic annotation (unreviewed entries).

Sub-pathway: sn-glycerol 3-phosphate from glycerol
Step 1 of 1: glycerol kinase (EC 2.7.1.30). Genes: glpK (MCJ_000230, C5J5H9)
  glycerol + ATP = sn-glycerol 3-phosphate + ADP + H(+) [RHEA:21644]
